Organism: Glycine max
Source: MapMan bin assignment (MapMan store resource 533)

Regulatory protein (2):
- LOC100306658 (uncharacterized LOC100306658)
- LOC100777927 (uncharacterized protein At2g27730, mitochondrial)

MapMan bin: Cellular respiration > oxidative phosphorylation > ATP synthase complex > regulation
Identifier: 2.4.6.4
Parent bin: Cellular respiration > oxidative phosphorylation > ATP synthase complex
Child terms with annotated genes: Cellular respiration > oxidative phosphorylation > ATP synthase complex > regulation > regulatory protein (IF1) (2)
